Heme O biosynthesis in Haloterrigena salina JCM 13891

Class: Porphyrin-containing compound metabolism. Proteins placed by automatic annotation (unreviewed entries).

Sub-pathway: heme O from protoheme
Step 1 of 1: heme o synthase (EC 2.5.1.141). Genes: ctaB (C477_20975, M0BWW7)
  heme b + (2E,6E)-farnesyl diphosphate + H2O = Fe(II)-heme o + diphosphate [RHEA:28070]
